Organism: Gongylonema pulchrum. Proteins placed by automatic annotation (unreviewed entries).

Sub-pathway: AMP from IMP
Step 1 of 2: adenylosuccinate synthase (EC 6.3.4.4). Genes: GPUH_LOCUS1650 (A0A183CYV9), GPUH_LOCUS21054 (A0A3P7N4U5)
  IMP + L-aspartate + GTP = N(6)-(1,2-dicarboxyethyl)-AMP + GDP + phosphate + 2 H(+) [RHEA:15753]

Pathway: AMP biosynthesis via de novo pathway (purine metabolism) in Gongylonema pulchrum.
